Organism: Sus scrofa

Inferred computationally, by protein orthology, from the curated human pathway; names of forms and residue numbers follow that pathway's proteins.

Steps (the source gives no order):

Step 1. Intraphagosomal pH is lowered to 5 by V-ATPase
3 H+ [cytosol] -> 3 H+ [phagocytic vesicle lumen]
Catalyst: V-ATPase [phagocytic vesicle membrane], proton transmembrane transporter activity
Where:
  V-ATPase = complex of ATP6V0, ATP6V1
  ATP6V0 = complex of ATP6V0C hexamer, ATP6V0A, ATP6V0E, ATP6V0B, ATP6V0D
  ATP6V0C hexamer = complex of 6 ATP6V0C
  ATP6V0A = complex of ATP6V0A2, TCIRG1, ATP6V0A1, Ghost homologue of ATP6V0A4
  ATP6V0E = complex of ATP6V0E2, ATP6V0E1(2-81)
  ATP6V0D = complex of ATP6V0D2, ATP6V0D1
  ATP6V1 = complex of ATP6V1A trimer, ATP6V1H, ATP6V1B trimer, ATP6V1F, ATP6V1E, ATP6V1C, ATP6V1G dimer, ATP6V1D
  ATP6V1A trimer = complex of 3 ATP6V1A
  ATP6V1B trimer = complex of 3 ATP6V1B
  ATP6V1B = any of ATP6V1B1, ATP6V1B2
  ATP6V1E = any of ATP6V1E1, ATP6V1E2
  ATP6V1C = any of ATP6V1C1, ATP6V1C2
  ATP6V1G dimer = complex of 2 ATP6V1G
  ATP6V1G = any of ATP6V1G1, ATP6V1G2, ATP6V1G3
Evidence (PubMed): 17662945

Step 2. NOX2 generates superoxide anion from oxygen
2 O2 [phagocytic vesicle lumen] + NADPH [cytosol] -> H+ [cytosol] + NADP+ [cytosol] + 2 O2.- [phagocytic vesicle lumen]
Catalyst: NOX2 complex:RAC2:GTP [phagocytic vesicle membrane], superoxide-generating NAD(P)H oxidase activity (EC 1.6.3)
Where:
  O2.- = superoxide
  NOX2 complex:RAC2:GTP = complex of NOX2 complex, RAC2:GTP
  NOX2 complex = complex of flavocytochrome b558 catalytic core, phospho-NCF1 {O-phospho-L-serine at 303, O-phospho-L-serine at 304, O-phospho-L-serine at 320, O-phospho-L-serine at 328, O-phospho-L-serine at 345, O-phospho-L-serine at 348}, phospho-NCF2, phospho-NCF4
  flavocytochrome b558 catalytic core = complex of CYBA, K7GKS3
  phospho-NCF2: with O-phospho-L-threonine at 233
  phospho-NCF4: with O-phospho-L-threonine at 154, O-phospho-L-serine at 315
  RAC2:GTP = complex of RAC2, GTP
Evidence (PubMed): 11970843, 21204900, 20693294, 23980663, 19740382, 10029572, 20026664, 166094, 17074761
Follows, from another pathway: RAC2:GTP binds NOX2 complex
Leads on, in another pathway, to: Myeloperoxidase (MPO) produces hypochlorous acid (HOCl)

Step 3. NRAMP1 transports divalent metal ions across phagosomal membranes of macrophages
Divalent metals transported by NRAMP1 [cytosol] + H+ [phagocytic vesicle lumen] -> Divalent metals transported by NRAMP1 [phagocytic vesicle lumen] + H+ [cytosol]
Catalyst: SLC11A1 [late endosome membrane], metal cation:proton antiporter activity
Where:
  Divalent metals transported by NRAMP1 = any of Zn2+, Fe2+, Mn2+
Evidence (PubMed): 8537108, 11237855, 7980580
Follows, from another pathway: SLC39A1-4 transports Zn2+ from extracellular region to cytosol; ZIP6 and ZIP14 mediate zinc influx into cells; ZIP7 mediates zinc efflux from the endoplasmic reticulum; ZIP8 mediates zinc influx into cells; SLC11A2 cotransports Fe2+, H+ from extracellular region to cytosol

Step 4. Nitric Oxide Synthase (NOS) produces Nitric Oxide (NO)
O2 + NADPH + L-Arg -> NO + L-Citrulline + NADP+
Location: cytosol
Catalyst: NOS1,2,3, nitric-oxide synthase activity (EC 1.14.13.39)
Where:
  L-Arg = L-argininium(1+)
  NO = nitric oxide
  L-Citrulline = L-citrulline zwitterion
  NOS1,2,3 = any of NOS1, Q7YSG7, NOS2
Evidence (PubMed): 11463332, 15172174, 20438856, 19089323, 22523434

Step 5. HV1-mediated H+ transfer
H+ [cytosol] -> H+ [phagocytic vesicle lumen]
Catalyst: HV1 channel [phagocytic vesicle membrane], voltage-gated monoatomic cation channel activity (active unit: HVCN1)
Where:
  HV1 channel = complex of 2 HVCN1
Evidence (PubMed): 24985354, 7219526, 20134026, 20026664, 24415791, 25885273, 2848506, 10823889, 19805063, 21124855, 23980663, 2825632, 19372380, 17074761, 20139987, 11744729

Members (sub-pathways included) (35): ATP6V0A1, ATP6V0A2, ATP6V0B, ATP6V0C, ATP6V0D1, ATP6V0D2, ATP6V0E1, ATP6V0E2, ATP6V1A, ATP6V1B1, ATP6V1B2, ATP6V1C1, ATP6V1C2, ATP6V1D, ATP6V1E1, ATP6V1E2, ATP6V1F, ATP6V1G1, ATP6V1G2, ATP6V1G3, ATP6V1H, CYBA, HVCN1, K7GKS3, LPO, MPO, NCF1, NCF2, NCF4, NOS1, NOS2, Q7YSG7, RAC2, SLC11A1, TCIRG1

Name of the pathway: ROS and RNS production in phagocytes
Reactome R-SSC-1222556; GO: cell redox homeostasis (GO:0045454)

Part of: Innate Immune System
Contains the pathways:
- Events associated with phagocytolytic activity of PMN cells

Evidence (PubMed): 17850487, 7219526, 10922044, 21910624, 12061891, 20972370, 9200480, 29341828, 15378046, 8790368, 19369951, 25884116, 23802986, 21504950, 22194668, 23617726, 19414314, 15894272, 15365846, 25885273, 18597105, 27050287, 11970843, 8567729, 11927658, 23601165, 11744729